Organism: Cenchrus purpureus
Source: MapMan bin assignment (PLAZA 5.0)

Genes assigned to this bin (3):
- GWHGAORA007711
- GWHGAORA025064
- GWHGAORA060491

MapMan bin: Lipid metabolism > glycerolipid biosynthesis > phosphatidylethanolamine > mitochondrial phosphatidylserine decarboxylation pathway > phosphatidylserine-transfer-dependent route > UPS2-Mdm35 phospholipid transfer complex > component UPS2
Identifier: 5.2.4.3.1.1.1
Parent bin: Lipid metabolism > glycerolipid biosynthesis > phosphatidylethanolamine > mitochondrial phosphatidylserine decarboxylation pathway > phosphatidylserine-transfer-dependent route > UPS2-Mdm35 phospholipid transfer complex
